# Cell wall organisation > pectin > rhamnogalacturonan I > biosynthesis

Organism: Cucumis sativus
Source: MapMan bin assignment (MapMan store resource 536)

Cell wall organisation > pectin > rhamnogalacturonan I > biosynthesis > rhamnosyltransferase (RRT) (4):
csav3_1g003280, csav3_1g006270, csav3_4g010020, csav3_5g033020

Cell wall organisation > pectin > rhamnogalacturonan I > biosynthesis > 1,5-alpha-arabinosyltransferase (ARAD) (1):
csav3_1g046190

Cell wall organisation > pectin > rhamnogalacturonan I > biosynthesis > beta-1,4-galactosyltransferase (GALS) (1):
csav3_6g053150

Cell wall organisation > pectin > rhamnogalacturonan I > biosynthesis > O-fucosyltransferase (PAGR) (1):
csav3_5g030990

Identifier: 21.3.2.1
Parent bin: Cell wall organisation > pectin > rhamnogalacturonan I
Child terms with annotated genes: Cell wall organisation > pectin > rhamnogalacturonan I > biosynthesis > rhamnosyltransferase (RRT) (4); Cell wall organisation > pectin > rhamnogalacturonan I > biosynthesis > 1,5-alpha-arabinosyltransferase (ARAD) (1); Cell wall organisation > pectin > rhamnogalacturonan I > biosynthesis > beta-1,4-galactosyltransferase (GALS) (1); Cell wall organisation > pectin > rhamnogalacturonan I > biosynthesis > O-fucosyltransferase (PAGR) (1)
